Clusters of the STRING functional association network
Organism: Staphylococcus lugdunensis
Each line gives the genes, then the name.

ARJ29718.1, ARJ29851.1, thrB, ARJ29853.1, ARJ29854.1, ARJ29855.1 -> Threonine biosynthetic process, and Cyanoamino acid metabolism
rpsJ, rpsH, rpsE, rpsN-2, rpsB -> Small ribosomal subunit, and Ribosomal protein S14
ARJ28939.1, ARJ28940.1, ARJ28941.1, ARJ29412.1, glnQ -> Ionotropic glutamate receptor, C-terminal, and ABC-type amino acid transport system, ATPase component, HisP-type
ARJ28556.1, ARJ28761.1, ARJ28762.1, ARJ28763.1, ARJ28764.1, ARJ28765.1, queH, ARJ28902.1, B6N84_05735, ARJ30510.1, ARJ30511.1, ARJ30512.1 -> Mixed, incl. Secondary alcohol metabolic process, and Alcohol dehydrogenase, zinc-type, conserved site
ARJ28556.1, ARJ28902.1, B6N84_05735, ARJ30510.1, ARJ30511.1, ARJ30512.1 -> Diacetyl reductase ((S)-acetoin forming) activity, and Alcohol dehydrogenase, zinc-type, conserved site
ARJ28761.1, ARJ28762.1, ARJ28763.1, ARJ28764.1, ARJ28765.1, queH -> Mixed, incl. Secondary alcohol metabolic process, and Lactate transport
ARJ29672.1, ARJ29673.1, ARJ29674.1, ARJ29678.1, nusB, xseA, xseB, ARJ29682.1, argR, recN, ARJ29685.1 -> Mixed, incl. DNA catabolic process, and NusB family
ARJ29678.1, nusB, xseA, xseB, ARJ29682.1 -> DNA catabolic process, and NusB family
ARJ29357.1, ARJ29441.1, menE, ARJ29443.1, aroF, bioB, aroE, aroK, cmk, der, gpsA, ARJ29723.1, ARJ29724.1, menG, ARJ29726.1, aroC, ARJ29729.1, aroA, ARJ29731.1, ARJ29732.1, ARJ29733.1, ARJ29734.1, ARJ29735.1, ARJ29736.1, cca, birA, ARJ29741.1, nth, ARJ29743.1, ARJ29753.1, ARJ29754.1, trpD, trpC, trpF, trpB, trpA, ARJ29821.1, menB, menH, menD, ARJ30101.1, menA, hisC, ARJ30407.1, ARJ30408.1, ARJ30409.1, ARJ30410.1, ARJ30411.1, queC, queD, queE, ARJ30415.1, tagD, ARJ30733.1 -> Mixed, incl. Phenylalanine, tyrosine and tryptophan biosynthesis, and Ubiquinone and other terpenoid-quinone biosynthesis
ARJ29357.1, ARJ29441.1, menE, ARJ29443.1, aroF, aroE, aroK, aroC, ARJ29729.1, aroA, ARJ29753.1, ARJ29754.1, trpD, trpC, trpF, trpB, trpA, ARJ29821.1, menB, menH, menD, ARJ30101.1, hisC, ARJ30407.1, ARJ30408.1, ARJ30409.1, ARJ30410.1, ARJ30411.1, queC, queD, queE, ARJ30415.1, ARJ30733.1 -> Phenylalanine, tyrosine and tryptophan biosynthesis, and Ubiquinone and other terpenoid-quinone biosynthesis
ARJ29357.1, aroF, aroE, aroK, aroC, ARJ29729.1, aroA, ARJ29753.1, ARJ29754.1, trpD, trpC, trpF, trpB, trpA, ARJ29821.1, hisC, ARJ30407.1, ARJ30408.1, ARJ30409.1, ARJ30410.1, ARJ30411.1, queC, queD, queE, ARJ30415.1, ARJ30733.1 -> Phenylalanine, tyrosine and tryptophan biosynthesis, and Folate biosynthesis
ARJ29357.1, aroF, aroE, aroK, aroC, ARJ29729.1, aroA, ARJ29753.1, ARJ29754.1, trpD, trpC, trpF, trpB, trpA, ARJ29821.1, hisC -> Phenylalanine, tyrosine and tryptophan biosynthesis
aroF, aroE, aroK, aroC, ARJ29729.1, aroA -> Chorismate metabolic process
rpsN, rpsT, rpsP, rplY, rpsR, rpsF -> Ribosomal protein S14, and rRNA-binding
ARJ29753.1, ARJ29754.1, trpD, trpC, trpF, trpB, trpA -> Tryptophan biosynthesis, and Anthranilate synthase activity
ARJ30407.1, ARJ30408.1, ARJ30409.1, ARJ30410.1, ARJ30411.1, queC, queD, queE, ARJ30415.1, ARJ30733.1 -> Folate biosynthesis, and Cyclophilin-like domain superfamily
ARJ30407.1, ARJ30408.1, ARJ30409.1, ARJ30410.1, ARJ30411.1 -> Cyclophilin-like domain superfamily, and Anthranilate synthase component I-like
queC, queD, queE, ARJ30415.1, ARJ30733.1 -> Queuosine biosynthesis
menE, ARJ29443.1, menB, menH, menD, ARJ30101.1 -> Ubiquinone and other terpenoid-quinone biosynthesis
bioB, cmk, der, gpsA, ARJ29723.1, ARJ29724.1, menG, ARJ29726.1, ARJ29731.1, ARJ29732.1, ARJ29733.1, ARJ29734.1, ARJ29735.1, ARJ29736.1, cca, birA, ARJ29741.1, nth, ARJ29743.1, menA, tagD -> Mixed, incl. Quinone metabolic process, and Biotin metabolism
bioB, ARJ29731.1, ARJ29732.1, ARJ29733.1, ARJ29734.1, ARJ29735.1, ARJ29736.1, cca, birA, ARJ29741.1, nth, ARJ29743.1 -> Mixed, incl. Biotin metabolism, and DnaD domain
ARJ29731.1, ARJ29732.1, ARJ29733.1, ARJ29734.1, ARJ29735.1, ARJ29736.1, cca -> Mixed, incl. IDEAL domain, and Glycosyltransferase Family 4
ARJ29723.1, ARJ29724.1, menG, ARJ29726.1, menA -> Menaquinone biosynthesis, and Polyprenyl synthetase
ARJ28838.1, ARJ29373.1, ARJ29374.1, ARJ29375.1, ARJ29376.1, ARJ29465.1, ARJ29499.1, ARJ29500.1, ARJ29502.1, ARJ29506.1, hfq, miaA, ARJ29873.1, ARJ29874.1, glpK, ARJ29876.1, ARJ29877.1, mutL, mutS, thiW, miaB, ARJ29883.1, ARJ30027.1 -> Mixed, incl. Glycerophospholipid metabolism, and Glycerol metabolism
ARJ29465.1, ARJ29506.1, hfq, miaA, ARJ29873.1, ARJ29874.1, glpK, ARJ29876.1, ARJ29877.1, mutL, mutS, thiW, miaB, ARJ29883.1, ARJ30027.1 -> Mixed, incl. Glycerophospholipid metabolism, and Glycerol metabolism
hfq, miaA, ARJ29873.1, ARJ29874.1, glpK, ARJ29876.1 -> Mixed, incl. Alditol catabolic process, and Aquaporin-like
ARJ29877.1, mutL, mutS, thiW, miaB -> Mismatch repair, and TRAM domain
rplD, rplW, rpsS, rplP, rpmC, rpsQ, rplX, rplF, rplR, rpmD, rplO, rpsM, fusA, rpsG, rplL, rplJ, rplA, rplK, rplI -> rRNA-binding, and Elongation Factor G, domain II
ARJ28838.1, ARJ29373.1, ARJ29499.1, ARJ29500.1, ARJ29502.1 -> Glycerolipid metabolism, and HAD-hyrolase-like
rplD, rplW, rpsS, rplP, rpmC, rpsQ, rplX, rplF, rplR, rpmD, rplO, rpsM -> rRNA-binding
rplW, rpsS, rpmC, rplX, rplF, rplR, rpmD -> Mixed, incl. KOW (Kyprides, Ouzounis, Woese) motif., and Nucleotide-binding alpha-beta plait domain superfamily
ARJ29052.1, valS, ARJ29560.1, ARJ29561.1, ARJ29562.1, ARJ29640.1, ARJ29641.1, ARJ29644.1, ARJ29645.1, cshB, nfo, ARJ29648.1, ARJ29649.1, ARJ29650.1, ARJ29651.1, ARJ29654.1, ARJ29656.1, ARJ29657.1, ARJ29658.1, ARJ29659.1, ARJ29660.1, ARJ29661.1, ARJ29662.1, ARJ29663.1, ARJ29664.1, ARJ30866.1, ARJ29665.1, mntH, ARJ30301.1, ARJ30369.1, ARJ30370.1, ARJ30371.1, ARJ30372.1, ARJ30482.1, ARJ30483.1, ARJ30484.1, ARJ30485.1 -> Mixed, incl. Establishment of competence for transformation, and ATP-binding cassette (ABC) transporter complex
ARJ29052.1, valS, ARJ29560.1, ARJ29561.1, ARJ29562.1, ARJ29654.1, ARJ29656.1, ARJ29657.1, ARJ29658.1, ARJ29659.1, ARJ29660.1, ARJ29661.1, ARJ29662.1, ARJ29663.1, ARJ29664.1, ARJ30866.1, ARJ29665.1, ARJ30369.1, ARJ30370.1, ARJ30371.1, ARJ30372.1 -> Mixed, incl. Establishment of competence for transformation, and Folic acid-containing compound biosynthetic process
ARJ29654.1, ARJ29656.1, ARJ29658.1, ARJ29659.1, ARJ29660.1, ARJ29661.1, ARJ29662.1, ARJ29663.1, ARJ29664.1, ARJ30866.1, ARJ29665.1 -> Mixed, incl. Establishment of competence for transformation, and MTH1187/YkoF-like
ARJ29660.1, ARJ29661.1, ARJ29662.1, ARJ29663.1, ARJ29664.1 -> Establishment of competence for transformation
valS, ARJ29560.1, ARJ29561.1, ARJ29562.1, ARJ30369.1, ARJ30370.1, ARJ30371.1, ARJ30372.1 -> Mixed, incl. DegV, and DNA replication initiation
ARJ29640.1, ARJ29641.1, ARJ29644.1, ARJ29645.1, cshB, nfo, ARJ29648.1, ARJ29649.1, ARJ29650.1, ARJ29651.1, mntH, ARJ30301.1, ARJ30482.1, ARJ30483.1, ARJ30484.1, ARJ30485.1 -> Mixed, incl. Adhesin B, and ABC transporter, TroCD-like
ARJ29648.1, ARJ29649.1, ARJ29650.1, ARJ29651.1, mntH, ARJ30301.1, ARJ30482.1, ARJ30483.1, ARJ30484.1, ARJ30485.1 -> Mixed, incl. Adhesin B, and ABC transporter, TroCD-like
ARJ29648.1, ARJ29649.1, ARJ29650.1, ARJ29651.1, ARJ30301.1 -> Mixed, incl. Adhesin B, and ABC transporter, TroCD-like
mntH, ARJ30482.1, ARJ30483.1, ARJ30484.1, ARJ30485.1 -> Mixed, incl. Adhesin B, and NRAMP family
